Tyrosine metabolism - Citrobacter amalonaticus Y19
KEGG pathway cama00350
Organism: Citrobacter amalonaticus Y19 (Prokaryotes > Bacteria > Enterobacteria > Citrobacter)
Projected from a reference pathway through KEGG orthologs, so not all of it need apply to this organism.
Class: Metabolism > Amino acid metabolism

Reactions
L-Tyrosine <=> 3-(4-Hydroxyphenyl)pyruvate. L-Tyrosine + 2-Oxoglutarate <=> 3-(4-Hydroxyphenyl)pyruvate + L-Glutamate (R00734, EC 2.6.1.1, 2.6.1.57, 2.6.1.9). Catalysed by aspartate aminotransferase: F384_04460; histidinol-phosphate aminotransferase: F384_10890; aromatic-amino-acid transaminase: F384_22355.
4-Maleylacetoacetate <=> 4-Fumarylacetoacetate (R03181, EC 5.2.1.2). Catalysed by maleylacetoacetate isomerase: F384_11425.
2,5-Dihydroxybenzoate => Maleylpyruvate. 2,5-Dihydroxybenzoate + Oxygen <=> Maleylpyruvate (R02656, EC 1.13.11.4). Catalysed by gentisate 1,2-dioxygenase: F384_11435.
3-Fumarylpyruvate => Pyruvate + Fumarate. 3-Fumarylpyruvate + H2O <=> Fumarate + Pyruvate (R01085, EC 3.7.1.20). Catalysed by fumarylpyruvate hydrolase: F384_11430.
Succinate semialdehyde => Succinate. Succinate semialdehyde + NAD+ + H2O <=> Succinate + NADH + H+ (R00713, EC 1.2.1.16). Catalysed by succinate-semialdehyde dehydrogenase / glutarate-semialdehyde dehydrogenase: gabD (F384_14495), gabD (F384_17790).
Succinate semialdehyde => Succinate. Succinate semialdehyde + NADP+ + H2O <=> Succinate + NADPH + H+ (R00714, EC 1.2.1.16, 1.2.1.79). Catalysed by succinate-semialdehyde dehydrogenase / glutarate-semialdehyde dehydrogenase: gabD.
3,4-Dihydroxyphenylethyleneglycol <=> 3,4-Dihydroxymandelaldehyde. 3,4-Dihydroxyphenylethyleneglycol + NAD+ <=> 3,4-Dihydroxymandelaldehyde + NADH + H+ (R04880, EC 1.1.1.1). Catalysed by alcohol dehydrogenase: F384_21185; S-(hydroxymethyl)glutathione dehydrogenase / alcohol dehydrogenase: F384_07555; acetaldehyde dehydrogenase / alcohol dehydrogenase: F384_08180; alcohol dehydrogenase, propanol-preferring: adhP (F384_04835), adhP (F384_09945); alcohol dehydrogenase: F384_19420.
